Fatty acid biosynthesis in Saonia flava

Class: Lipid metabolism. Proteins placed by automatic annotation (unreviewed entries).

Member: beta-ketoacyl-[acyl-carrier-protein] synthase III (EC 2.3.1.180). Genes: fabH (GGR42_001079, A0A846QTR1), fabH (GGR42_001877, A0A846R0G7)
  malonyl-[ACP] + acetyl-CoA + H(+) = 3-oxobutanoyl-[ACP] + CO2 + CoA [RHEA:12080]
Member: 3-oxoacyl-[acyl-carrier-protein] reductase (EC 1.1.1.100). Genes: GGR42_000238 (A0A846QLE2)
  a (3R)-hydroxyacyl-[ACP] + NADP(+) = a 3-oxoacyl-[ACP] + NADPH + H(+) [RHEA:17397]
Member: beta-ketoacyl-[acyl-carrier-protein] synthase I (EC 2.3.1.41); beta-ketoacyl-[acyl-carrier-protein] synthase II (EC 2.3.1.179). Genes: GGR42_001768 (A0A846QQJ8)
  a fatty acyl-[ACP] + malonyl-[ACP] + H(+) = a 3-oxoacyl-[ACP] + holo-[ACP] + CO2 [RHEA:22836]
  (9Z)-hexadecenoyl-[ACP] + malonyl-[ACP] + H(+) = 3-oxo-(11Z)-octadecenoyl-[ACP] + holo-[ACP] + CO2 [RHEA:55040]
Other members. Genes: acpP (GGR42_001769, A0A846QVP6), GGR42_001876 (A0A846R207)
